A KEGG organism pathway
Organism: Vulpes vulpes (red fox) (Eukaryotes > Animals > Mammals > Carnivora)
The steps and any description are KEGG's general ones. This genome's genes are matched to them by orthology.

Interactions and regulation (reference wiring, genes placed by orthology)
Key: -> activation, -| inhibition, => induced expression, =| repressed expression, --- binding, -+- dissociation, ..> indirect effect, -/- lost interaction, ... state change.
ABL1/BCR -> GRB2; STAT5B/112910775 [STAT5A]
ABL1/BCR -> the complex of CRKL/CRK + CBL; SHC1 group (SHC1, SHC2, SHC3, SHC4) (phosphorylation)
ABL1/BCR ..> MYC
the complex of CRKL/CRK + CBL -> PIK3CD group (PIK3CD, PIK3CA, PIK3CB, PIK3R2, PIK3R3, PIK3R1)
PIK3CD group is linked to AKT3/AKT2/AKT1 via Phosphatidylinositol-3,4,5-trisphosphate
AKT3/AKT2/AKT1 -> CHUK/IKBKB/IKBKG; MDM2 (phosphorylation)
AKT3/AKT2/AKT1 -| BAD; CDKN1B (phosphorylation)
BAD -| BCL2L1
CHUK/IKBKB/IKBKG phosphorylates NFKBIA
MDM2 -| TP53
GRB2 -> GAB2; SOS2/SOS1
GAB2 -> PIK3CD group; PTPN11/112926139 [PTPN11]
SOS2/SOS1 -> HRAS/KRAS/NRAS
HRAS/KRAS/NRAS -> BRAF/RAF1/ARAF
BRAF/RAF1/ARAF -> MAP2K2 (phosphorylation)
MAP2K2 -> MAPK1/MAPK3 (phosphorylation)
STAT5B/112910775 [STAT5A] => BCL2L1
NFKB1/RELA -+- NFKBIA
CDKN2A -/- MDM2
TP53 => CDKN1A
CDKN1A -| the complex of CDK4/CDK6 + CCND1
the complex of CDK4/CDK6 + CCND1 phosphorylates RB1
CDKN2A -/- the complex of CDK4/CDK6 + CCND1
TP53 -/- CDKN1A; GADD45G/GADD45A/GADD45B; BAX; BAK1; DDB2; POLK
E2F1/E2F2/E2F3 -+- RB1
TGFB1/TGFB2/TGFB3 -> the complex of TGFBR2 + TGFBR1
the complex of TGFBR2 + TGFBR1 -> SMAD3 (phosphorylation)
SMAD4 --- SMAD3
MECOM -> the complex of HDAC2/HDAC1 + CTBP1/CTBP2
MECOM/RUNX1 -> the complex of HDAC2/HDAC1 + CTBP1/CTBP2

Genes
PIK3CD (112924665): phosphatidylinositol 4,5-bisphosphate 3-kinase catalytic subunit delta isoform [K00922; EC 2.7.1.153]
PIK3CA (112926217): phosphatidylinositol 4,5-bisphosphate 3-kinase catalytic subunit alpha isoform [K00922; EC 2.7.1.153]
PIK3CB (112934961): phosphatidylinositol 4,5-bisphosphate 3-kinase catalytic subunit beta isoform [K00922; EC 2.7.1.153]
CDK4 (112922331): cyclin-dependent kinase 4 [K02089; EC 2.7.11.22]
CDK6 (112923889): cyclin-dependent kinase 6 [K02091; EC 2.7.11.22]
BAD (112924315): bcl2-associated agonist of cell death [K02158]
BAX (112931372): apoptosis regulator BAX isoform X1 [K02159]
NFKB1 (112908352): nuclear factor NF-kappa-B p105 subunit isoform X1 [K02580]
PIK3R2 (112913170): phosphatidylinositol 3-kinase regulatory subunit beta [K02649]
PIK3R3 (112914774): phosphatidylinositol 3-kinase regulatory subunit gamma isoform X1 [K02649]
PIK3R1 (112935820): phosphatidylinositol 3-kinase regulatory subunit alpha isoform X1 [K02649]
HRAS (112914428): GTPase HRas isoform X1 [K02833]
SOS2 (112921310): son of sevenless homolog 2 [K03099]
SOS1 (112935267): son of sevenless homolog 1 isoform X1 [K03099]
POLK (112919752): DNA polymerase kappa isoform X1 [K03511; EC 2.7.7.7]
GRB2 (112920790): growth factor receptor-bound protein 2 [K04364]
BRAF (112907060): serine/threonine-protein kinase B-raf isoform X1 [K04365; EC 2.7.11.1]
RAF1 (112933694): RAF proto-oncogene serine/threonine-protein kinase isoform X1 [K04366; EC 2.7.11.1]
MAP2K2 (112935545): dual specificity mitogen-activated protein kinase kinase 2 [K04369; EC 2.7.12.2]
MAPK1 (112907501): mitogen-activated protein kinase 1 [K04371; EC 2.7.11.24]
MAPK3 (112929340): mitogen-activated protein kinase 3 [K04371; EC 2.7.11.24]
MYC (112915979): myc proto-oncogene protein [K04377]
TGFBR2 (112921591): TGF-beta receptor type-2 [K04388; EC 2.7.11.30]
GADD45G (112908633): growth arrest and DNA damage-inducible protein GADD45 gamma [K04402]
GADD45A (112910526): growth arrest and DNA damage-inducible protein GADD45 alpha [K04402]
GADD45B (112935608): growth arrest and DNA damage-inducible protein GADD45 beta [K04402]
CRKL (112907448): crk-like protein [K04438]
CRK (112933059): adapter molecule crk isoform X1 [K04438]
TP53 (112924853): cellular tumor antigen p53 [K04451]
AKT3 (112923528): RAC-gamma serine/threonine-protein kinase isoform X1 [K04456; EC 2.7.11.1]
AKT2 (112928376): RAC-beta serine/threonine-protein kinase [K04456; EC 2.7.11.1]
AKT1 (112930303): RAC-alpha serine/threonine-protein kinase isoform X1 [K04456; EC 2.7.11.1]
MECOM (112926657): MDS1 and EVI1 complex locus protein isoform X1 [K04462; EC 2.1.1.367]
CHUK (112914804): inhibitor of nuclear factor kappa-B kinase subunit alpha isoform X1 [K04467; EC 2.7.11.10]
CTBP1 (112918857): C-terminal-binding protein 1 isoform X1 [K04496; EC 1.1.1.428]
CTBP2 (112928816): C-terminal-binding protein 2 isoform X1 [K04496; EC 1.1.1.428]
SMAD4 (112919269): mothers against decapentaplegic homolog 4 isoform X1 [K04501]
CCND1 (112924157): G1/S-specific cyclin-D1 [K04503]
BCL2L1 (112909902): bcl-2-like protein 1 [K04570]
TGFBR1 (112930794): TGF-beta receptor type-1 [K04674; EC 2.7.11.30]
CBL (112920322): E3 ubiquitin-protein ligase CBL [K04707; EC 2.3.2.27]
NFKBIA (112935347): NF-kappa-B inhibitor alpha [K04734]
RELA (112924254): transcription factor p65 isoform X1 [K04735]
HDAC2 (112925191): histone deacetylase 2 [K06067; EC 3.5.1.98]
HDAC1 (112931745): histone deacetylase 1 [K06067; EC 3.5.1.98]
SHC1 (112918897): SHC-transforming protein 1 isoform X1 [K06279]
RB1 (112933932): retinoblastoma-associated protein [K06618]
ABL1 (112927987): tyrosine-protein kinase ABL1 isoform X1 [K06619; EC 2.7.10.2]
E2F3 (112920427): transcription factor E2F3 [K06620]
CDKN2A (112911644): cyclin-dependent kinase inhibitor 2A isoform X1 [K06621]
CDKN1B (112917274): cyclin-dependent kinase inhibitor 1B [K06624]
CDKN1A (112913942): cyclin-dependent kinase inhibitor 1 [K06625]
MDM2 (112922285): E3 ubiquitin-protein ligase Mdm2 [K06643; EC 2.3.2.27]
IKBKB (112916156): inhibitor of nuclear factor kappa-B kinase subunit beta isoform X1 [K07209; EC 2.7.11.10]
IKBKG (112911512): NF-kappa-B essential modulator isoform X1 [K07210]
112926139: tyrosine-protein phosphatase non-receptor type 11-like [K07293; EC 3.1.3.48]
PTPN11 (112935165): tyrosine-protein phosphatase non-receptor type 11 isoform X1 [K07293; EC 3.1.3.48]
KRAS (112917213): GTPase KRas isoform X1 [K07827]
NRAS (112916766): GTPase NRas [K07828]
GAB2 (112928606): GRB2-associated-binding protein 2 [K08091]
RUNX1 (112910264): runt-related transcription factor 1 [K08367]
ARAF (112907269): serine/threonine-protein kinase A-Raf isoform X1 [K08845; EC 2.7.11.1]
BCR (112907493): breakpoint cluster region protein [K08878; EC 2.7.11.1]
E2F2 (112930133): transcription factor E2F2 [K09389]
DDB2 (112924073): DNA damage-binding protein 2 isoform X1 [K10140]
112910775: signal transducer and activator of transcription 5A [K11223]
STAT5B (112910740): signal transducer and activator of transcription 5B [K11224]
TGFB1 (112928349): transforming growth factor beta-1 isoform X1 [K13375]
TGFB2 (112914338): transforming growth factor beta-2 isoform X1 [K13376]
TGFB3 (112927298): transforming growth factor beta-3 [K13377]
BAK1 (112913897): bcl-2 homologous antagonist/killer isoform X1 [K14021]
SHC2 (112935467): SHC-transforming protein 2 isoform X1 [K17447]
SHC3 (112908627): SHC-transforming protein 3 [K17448]
SHC4 (112920045): SHC-transforming protein 4 [K17449]
E2F1 (112928157): transcription factor E2F1 [K17454]
SMAD3 (112929830): mothers against decapentaplegic homolog 3 [K23605]

This pathway is Chronic myeloid leukemia - Vulpes vulpes (red fox).
KEGG pathway vvp05220
Class: Human Diseases > Cancer: specific types
